Lipopolysaccharide biosynthesis in unclassified Bacteroides (metagenomic species pangenome msp_1284)
Subsystem of Gut microbiome atlas model msp_1284, a genome-scale metabolic model of unclassified Bacteroides (metagenomic species pangenome msp_1284). It holds 9 reactions.
The model file names no subsystems; reactions are grouped by the subsystem or pathway that their identifiers have in BiGG, VMH, KEGG or MetaCyc, so a group may be only a fragment of its pathway.

1. 2-Dehydro-3-deoxy-D-octonate-8-phosphate, EC 2.5.1.55, 4.1.2.16
   H2O + Phosphoenolpyruvate + D-Arabinose5-phosphate => Phosphate + H+ + 3-Deoxy-D-manno-octulosonate8-phosphate  (cytosol)

2. 3-Deoxy-D-manno-octulosonate-8-phosphate 8-phosphohydrolase, EC 3.1.3.45
   H2O + 3-Deoxy-D-manno-octulosonate8-phosphate => Phosphate + H+ + KDO  (cytosol)

3. UDP-2,3-bis(3-hydroxytetradecanoyl)glucosamine diphosphatase, EC 3.6.1.-
   H2O + UDP-2,3-bis(3-hydroxytetradecanoyl)glucosamine => UMP + Lipid X  (cytosol)

4. UDP-3-O-acetylglucosamine deacetylase, EC 3.5.1.-
   H2O + UDP-3-O-(beta-hydroxymyristoyl)-N-acetylglucosamine => Acetate + UDP-3-O-(beta-hydroxymyristoyl)-D-glucosamine  (cytosol)

5. 3-deoxy-D-manno-octulosonic acid transferase, EC 2.-.-.-
   CMP-KDO + Lipid IV(A) <=> CMP + KDO-lipid IV(A)  (cytosol)

6. 3-deoxy-D-manno-octulosonic acid transferase, EC 2.-.-.-
   CMP-KDO + KDO-lipid IV(A) <=> CMP + kdo2-lipid iva  (cytosol)

7. D-glycero-D-manno-hepose 1-phosphate adenyltransferase, EC 2.7.-.-, 2.7.7.-
   ATP + D-Glycero-D-manno-heptose1-phosphate <=> PPi + ADP-D-glycero-D-manno-heptose  (cytosol)

8. sedoheptulose 7-phosphate isomerase, EC 5.-.-.-
   Sedoheptulose7-phosphate <=> D-Glycero-D-manno-heptose7-phosphate  (cytosol)

9. D-glycero-D-manno-heptose 7-phosphate kinase, EC 2.7.-.-, 2.7.1.-
   ATP + D-Glycero-D-manno-heptose7-phosphate => ADP + D-Glycero-D-manno-heptose1-7-bisphosphate  (cytosol)